L-cysteine biosynthesis in Nasonia vitripennis

Class: Amino-acid biosynthesis. Proteins placed by automatic annotation (unreviewed entries).

Sub-pathway: L-cysteine from L-homocysteine and L-serine
Step 1 of 2: cystathionine beta-synthase (EC 4.2.1.22). Genes: 100115316 (A0A7M7GAW2)
  L-homocysteine + L-serine = L,L-cystathionine + H2O [RHEA:10112]

Not placed at a step:
Other members. Genes: 100116486 (A0A7M7G3L7), 100123412 (A0A7M7H218)
